L-methionine biosynthesis via salvage pathway in Thermoleptolyngbya sichuanensis A183

Class: Amino-acid biosynthesis. Proteins placed by automatic annotation (unreviewed entries).

Sub-pathway: S-methyl-5-thio-alpha-D-ribose 1-phosphate from S-methyl-5'-thioadenosine (phosphorylase route)
Step 1 of 1: S-methyl-5'-thioadenosine phosphorylase (EC 2.4.2.28). Genes: mtnP (HPC62_18710, A0A6M8BNR2)
  S-methyl-5'-thioadenosine + phosphate = 5-(methylsulfanyl)-alpha-D-ribose 1-phosphate + adenine [RHEA:11852]

Sub-pathway: L-methionine from S-methyl-5-thio-alpha-D-ribose 1-phosphate
Step 1 of 6: S-methyl-5-thioribose-1-phosphate isomerase (EC 5.3.1.23). Genes: mtnA (HPC62_19320, A0A6M8BI20)
  5-(methylsulfanyl)-alpha-D-ribose 1-phosphate = 5-(methylsulfanyl)-D-ribulose 1-phosphate [RHEA:19989]
